MapMan bin: Solute transport > channels > mechanosensitive cation channel (MCA)
Species: Setaria italica
Database: MapMan bin assignment (PLAZA 5.0)
Identifier: 24.3.6
Parent bin: Solute transport > channels

Genes assigned to this bin (1):
- Seita.9G535100
